1-deoxy-D-xylulose 5-phosphate biosynthesis in Jeotgalicoccus meleagridis

Class: Metabolic intermediate biosynthesis. Proteins placed by automatic annotation (unreviewed entries).

Sub-pathway: 1-deoxy-D-xylulose 5-phosphate from D-glyceraldehyde 3-phosphate and pyruvate
Step 1 of 1: 1-deoxy-D-xylulose-5-phosphate synthase (EC 2.2.1.7). Genes: dxs (JEODO184_01278, A0A6V7RIT6)
  D-glyceraldehyde 3-phosphate + pyruvate + H(+) = 1-deoxy-D-xylulose 5-phosphate + CO2 [RHEA:12605]
